2026100.4 (emmamglass/bacterialvaginosis_interactions), a genome-scale metabolic model of Gardnerella kenyensis: subsystems with one or two reactions
The model file names no subsystems; reactions are grouped by the subsystem or pathway that their identifiers have in BiGG, VMH, KEGG or MetaCyc, so a group may be only a fragment of its pathway.
Identifiers like gva:HMPREF0424_0902 are KEGG genes, often of other species, which seem to stand in for this genome's matching genes.

Biosynthesis of ansamycins
- Aminofructose 6-phosphate + ribose-5-phosphate ⇌ Iminoerythrose 4-phosphate + Sedoheptulose7-phosphate in the cytosol. 1-deoxy-1-imino-D-erythrose 4-phosphate synthase (EC 2.2.1.1), encoded by gva:HMPREF0424_0902 or apv:Apar_0129.

Limonene and pinene degradation
- (4S,7R)-4-Isopropenyl-7-methyl-2-oxo-oxepanone + H2O → (3S)-6-Hydroxy-3-isopropenyl-heptanoate + H+ in the cytosol. 4-isopropenyl-7-methyloxepan-2-one lactonohydrolase (EC 3.1.1.83), encoded by lmoi:VV02_08280.

Caprolactam degradation
- 2-Oxepanone + H2O → 6-Hydroxyhexanoate + H+ in the cytosol. epsilon-Caprolactone lactonohydrolase (EC 3.1.1.-, 3.1.1.17), encoded by lmoi:VV02_08280.

Aminoacyl-tRNA biosynthesis
- Glu-tRNA(Gln) + H2O + ATP + L-Glutamine ⇌ Gln-tRNA(Gln) + ADP + Phosphate + L-Glutamate + H+ in the cytosol. Glu-Trna(Gln):L-Glutamine Amido-Ligase(Adp-Forming) (EC 6.3.5.7), encoded by gvg:HMPREF0421_20064 or nac:AQV86_03005 or gvg:HMPREF0421_20063 or gvg:HMPREF0421_20065.
- Asn-tRNA(Asn) + ADP + Phosphate + L-Glutamate + 2 H+ ⇌ Asp-tRNA(Asn) + H2O + ATP + L-Glutamine in the cytosol. Asp-tRNA(Asn):L-glutamine amido-ligase (ADP-forming) (EC 6.3.5.6), encoded by gvg:HMPREF0421_20064 or nac:AQV86_03005 or gvg:HMPREF0421_20063 or gvg:HMPREF0421_20065.

molybdenum cofactor biosynthesis
- Molybdate + 5'-O-{[({[(5aR,8R,9aR)-2-amino-4-oxo-6-sulfanyl-7-sulfido-3,5,5a,8,9a,10-hexahydro-4H-pyrano[3,2-g]pteridin-8-yl]methoxy}phosphinato)oxy]phosphinato}adenosine + H+ ⇌ Mo-molybdopterin + H2O + AMP in the cytosol. Adenylyl-Molybdopterin:Molybdate Molybdate Transferase (Amp-Forming) (EC 2.10.1.1), encoded by iva:Isova_2221 or aai:AARI_04680.

lactose degradation II
- 3-Ketolactose + H2O ⇌ beta-D-Glucose + 3-Keto-beta-D-galactose in the cytosol. 3-Ketolactose Hydrolase (EC 3.2.1.23), encoded by bbp:BBPR_0482.

cyanate degradation
- H2CO3 + H+ ⇌ H2O + CO2 in the cytosol. Carbonic acid hydro-lyase (EC 4.2.1.1), encoded by gvh:HMPREF9231_0030.

Ascorbate and aldarate metabolism
- L-Ascorbate + Protein N-pros-phosphohistidine ⇌ L-Ascorbate 6-phosphate + Protein histidine in the cytosol. rxn07486 (EC 2.7.1.69), encoded by gva:HMPREF0424_1267 or gva:HMPREF0424_1266 or gva:HMPREF0424_1264 or gva:HMPREF0424_0633.

D-Alanine metabolism
- L-Alanine ⇌ D-Alanine in the cytosol. ALAR (EC 5.1.1.1), encoded by coa:DR71_1499 or gva:HMPREF0424_1052 or rrs:RoseRS_2559.
- ATP + 2 D-Alanine → ADP + Phosphate + H+ + Ala-Ala in the cytosol. ALAALAr (EC 6.3.2.4), encoded by gvg:HMPREF0421_20313.

Glyoxylate and dicarboxylate metabolism
- 2-Phosphoglycolate + H2O → Glycolate + Phosphate in the cytosol. Phosphoglycolate Phosphatase, Glyoxysomal (EC 3.1.3.18), encoded by cgy:CGLY_10085 or gva:HMPREF0424_0795.
- H2O + 10-Formyltetrahydrofolate ⇌ Formate + H+ + Tetrahydrofolate in the cytosol. Formyltetrahydrofolate Hydrolase (EC 3.5.1.10), encoded by hje:HacjB3_04890.

Fatty Acid Degradation
- 2 Acetyl-CoA ⇌ Acetoacetyl-CoA + CoA in the cytosol. Acetyl-Coa C-Acyltransferase, Putative / 3-Ketoacyl-Coa Thiolase, Putative (EC 2.3.1.9), encoded by gva:HMPREF0424_0362.
- 1-Alcohol + NAD ⇌ NADH + H+ + RCHO in the cytosol. primary_alcohol:NAD+ oxidoreductase (EC 1.1.1.1, 1.1.1.71), encoded by gva:HMPREF0424_0254 or gvg:HMPREF0421_20841.

Fatty acid elongation
- Butyryl-CoA + Acetyl-CoA ⇌ 3-Oxohexanoyl-CoA + CoA in the cytosol. Acetyl-Coa C-Acyltransferase, Putative / 3-Ketoacyl-Coa Thiolase, Putative (EC 2.3.1.16, 2.3.1.9), encoded by gva:HMPREF0424_0362.

Chlorocyclohexane and chlorobenzene degradation
- Chloroacetic acid + H2O ⇌ Cl- + H+ + Glycolate in the cytosol. Chloroacetic acid halidohydrolase (EC 3.8.1.2, 3.8.1.3), encoded by gva:HMPREF0424_0848.

Biotin metabolism
- BIOT + ATP → Biotinyl-5-AMP + PPi in the cytosol. Biotin:CoA ligase (AMP-forming) (EC 6.2.1.11, 6.3.4.10, 6.3.4.11), encoded by wci:WS105_0555 or gva:HMPREF0424_1201.
- Apo-[carboxylase] + Biotinyl-5-AMP ⇌ Holo-[carboxylase] + AMP + 2 H+ in the cytosol. Biotinyl-5'-AMP:apo-[carboxylase] ligase (AMP-forming) (EC 6.3.4.10, 6.3.4.11, 6.3.4.15), encoded by wci:WS105_0555 or gva:HMPREF0424_1201.

Glycosphingolipid biosynthesis - ganglio series
- GM2 + H2O ⇌ N-Acetyl-beta-D-galactosamine + GM3 in the cytosol. N-Acetyl-D-galactosaminyl-(N-acetylneuraminyl)-D-galactosyl-D- glucosylceramide N-acetylhexosaminohydrolase (EC 3.2.1.52), encoded by vig:BKP57_05100.

N-Glycan biosynthesis
- GDP-mannose + Dolichyl phosphate + H+ ⇌ Dolichyl phosphate D-mannose + GDP in the cytosol. GDPmannose:dolichyl-phosphate O-beta-D-mannosyltransferase (EC 2.4.1.83), encoded by mag:amb1082.

Inositol phosphate metabolism
- Inositol 1-phosphate + H2O → L-Inositol + Phosphate in the cytosol. 1D-myo-Inositol 1-phosphate phosphohydrolase (EC 3.1.3.25), encoded by gva:HMPREF0424_0896.
- Inositol 4-phosphate + H2O → Phosphate + L-Inositol in the cytosol. 1D-myo-Inositol 4-phosphate phosphohydrolase (EC 3.1.3.25), encoded by gva:HMPREF0424_0896.

superpathway of seleno-compound metabolism
- Selenide + O-Acetyl-L-serine ⇌ Selenocysteine + Acetate in the cytosol. O3-Acetyl-L-serine acetate-lyase (adding hydrogen sulfide) (EC 2.5.1.47), encoded by pfla:Pflav_073950 or gvg:HMPREF0421_21031.

Pentose and glucuronate interconversions
- 2-Dehydro-3-deoxy-D-xylonate ⇌ Pyruvate + Glycolaldehyde in the cytosol. 2-Dehydro-3-Deoxy-D-Pentonate Glycolaldehyde-Lyase (Pyruvate-Forming) (EC 4.1.2.28), encoded by lpav:PLANPX_0768.
- UTP + Glucose-1-phosphate ⇌ PPi + UDP-glucose in the cytosol. GALU (EC 2.7.7.9), encoded by gvg:HMPREF0421_20826 or gva:HMPREF0424_0790.

Glutathione metabolism
- R-S-Cysteinylglycine + H2O ⇌ R-S-Alanine + Glycine in the cytosol. Cytosol Aminopeptidase (EC 3.4.11.1, 3.4.11.2, 3.4.11.23), encoded by gva:HMPREF0424_1149.
- Cys-Gly + H2O ⇌ Glycine + L-Cysteine in the cytosol. L-cysteinylglycine dipeptidase (EC 3.4.11.1, 3.4.11.2, 3.4.11.23), encoded by gva:HMPREF0424_1149.

Sulfur metabolism
- Alkanesulfonate + O2 + FMNH2 ⇌ RCHO + H2O + FMN + Sulfite in the cytosol. alkanesulfonate, reduced-FMN:oxygen oxidoreductase (EC 1.14.14.5), encoded by pam:PANA_1376.
- 3-phosphoadenylylsulfate + trdrd ⇌ Adenosine 3-5-bisphosphate + H+ + Sulfite + trdox in the cytosol. Adenosine 3',5'-Bisphosphate,Sulfite:Oxidized-Thioredoxin Oxidoreductase (3'-Phosphoadenosine-5'-Phosphosulfate -Forming) (EC 1.8.4.8), no gene assigned.

Benzoate degradation
- 3-oxoadipate-enol-lactone + H2O ⇌ 3-Oxoadipate + H+ in the cytosol. 4-Carboxymethylbut-3-en-4-olide enol-lactonohydrolase (EC 3.1.1.24), encoded by nio:NITINOP_0973.

Histidine metabolism
- imidazole acetol-phosphate + L-Glutamate ⇌ L-histidinol-phosphate + 2-Oxoglutarate in the cytosol. 5-Amino-2-oxopentanoate:2-oxoglutarate aminotransferase (EC 2.6.1.9), encoded by gva:HMPREF0424_0235.

Cyanoamino acid metabolism
- H2O + (R)-Prunasin ⇌ Mandelonitrile + ALPHA-D-GLUCOSE in the cytosol. (R)-Prunasin beta-D-glucohydrolase (EC 3.2.1.118), encoded by now:GBF35_11770.
- (R)-Prunasin + ALPHA-D-GLUCOSE ⇌ (R)-Amygdalin + H2O in the cytosol. amygdalin beta-glucosidase (EC 3.2.1.117), encoded by now:GBF35_11770.

Phenylpropanoid biosynthesis
- beta-D-Glucosyl-2-coumarinate + H2O ⇌ 2-Coumarinate + beta-D-Glucose in the cytosol. Beta-D-Glucosyl-2-Coumarinate Glucohydrolase (EC 3.2.1.21), encoded by now:GBF35_11770.

Naphthalene degradation
- (2-Naphthyl)methanol + NAD ⇌ 2-Naphthaldehyde + NADH + H+ in the cytosol. Alcohol:Nad+ Oxidoreductase (EC 1.1.1.1), encoded by gva:HMPREF0424_0254 or gvg:HMPREF0421_20841.
- 1-Naphthalenemethanol + NAD ⇌ 1-Naphthaldehyde + NADH + H+ in the cytosol. 1-Hydroxymethylnaphthalene:Nad+ Oxidoreductase (EC 1.1.1.1), encoded by gva:HMPREF0424_0254 or gvg:HMPREF0421_20841.

Butanoate metabolism
- Butanal + NAD + CoA ⇌ NADH + H+ + Butyryl-CoA in the cytosol. butanal dehydrogenase (EC 1.2.1.10, 1.2.1.57, 1.2.1.87), encoded by gva:HMPREF0424_0254.
- 4-Oxobutanoate + NADH + H+ ⇌ 4-Hydroxybutanoate + NAD in the cytosol. 4-Hydroxybutanoate:NAD+ oxidoreductase (EC 1.1.1.61, 1.2.1.16), encoded by gva:HMPREF0424_0561.

Tryptophan metabolism
- Serotonin + Acetyl-CoA → N-Acetylserotonin + CoA + H+ in the cytosol. Acetyl-CoA:aralkylamine N-acetyltransferase (EC 2.3.1.87), encoded by sff:FOB90_08355.
- Indole-3-acetamide + H2O → Indoleacetate + NH3 in the cytosol. Indole Acetamide Hydrolase (EC 3.5.1.4), encoded by lagg:B0E33_10030.

Synthesis and degradation of ketone bodies
- H2O + Acetyl-CoA + Acetoacetyl-CoA → CoA + H+ + HMG-CoA in the cytosol. Hydroxymethylglutaryl Coa Synthase, Mitochondrial (EC 2.3.3.10, 4.1.3.5), encoded by gva:HMPREF0424_0359.

Metabolism of xenobiotics by cytochrome P450
- Chloral hydrate + NADH + H+ ⇌ Trichloroethanol + H2O + NAD in the cytosol. Trichloroethanol:NAD+ oxidoreductase (EC 1.1.1.1), encoded by gvg:HMPREF0421_20841.

Retinol metabolism
- Retinol + NAD ⇌ Retinal + NADH + H+ in the cytosol. Retinol Dehydrogenase (EC 1.1.1.1, 1.1.1.105), encoded by gvg:HMPREF0421_20841.

Steroid hormone biosynthesis
- Estrone 3-sulfate + H2O → Estrone + Sulfate + H+ in the cytosol. Estrone 3-sulfate sulfohydrolase (EC 3.1.6.1, 3.1.6.2), encoded by vir:X953_15095.

Butirosin and neomycin biosynthesis
- NADPH + FMN + H+ ⇌ NADP + FMNH2 in the cytosol. FMN reductase (EC 1.5.1.-, 1.5.1.29, 1.5.1.38), encoded by gvg:HMPREF0421_20229.

Styrene degradation
- Acrylamide + H2O → Acrylate + NH3 in the cytosol. Acrylamidase (EC 3.5.1.4), encoded by lagg:B0E33_10030.

enterobacterial common antigen biosynthesis
- UDP-N-acetylglucosamine + Undecaprenylphosphate ⇌ Undecaprenyl diphospho N-acetyl-glucosamine + UMP in the cytosol. Udp-N-Acetyl-D-Glucosamine:Undecaprenyl-Phosphate N-Acetyl-D-Glucosamine Phosphotransferase (EC 2.7.8.33), encoded by gva:HMPREF0424_1083.

poly(ribitol phosphate) wall teichoic acid biosynthesis I (B. subtilis)
- UDP-N-acetyl-D-mannosamine + Undecaprenyl diphospho N-acetyl-glucosamine ⇌ N-Acetyl-beta-D-mannosaminyl-1,4-N-acetyl-D- glucosaminyldiphosphoundecaprenol + UDP in the cytosol. Udp-N-Acetyl-D-Mannosamine:N-Acetyl-Beta-D-Glucosaminyldiphosphoundecaprenol Beta-1,4-N-Acetylmannosaminyltransferase (EC 2.4.1.187), no gene assigned.

hypotaurine degradation
- Pyruvate + Hypotaurine ⇌ 2-sulfinoacetaldehyde + L-Alanine in the cytosol. rxn42436_c (EC 2.6.1.77), no gene assigned.
- 2-sulfinoacetaldehyde + H2O ⇌ Acetaldehyde + Sulfite in the cytosol. rxn44232_c, no gene assigned.

indole-3-acetate degradation
- NADH-P-OR-NOP + O2 + 3 H+ + Anthranilate ⇌ Catechol + NAD(P)+ + CO2 + NH3 in the cytosol. Anthranilate Hydroxylase (EC 1.14.12.1), no gene assigned.

L-proline biosynthesis II (from arginine)
- H2O + 2 H+ + Citrulline ⇌ CO2 + NH3 + Ornithine in the cytosol. L-Citrulline N5-carbamoyldihydrolase (EC 3.5.1.20), no gene assigned.

cellulose degradation I (cellulosome)
- 3 H2O + Cellotetraose ⇌ 4 D-Glucose in the cytosol. rxn46555_c, no gene assigned.

superpathway of ergosterol biosynthesis I
- 2 Farnesyldiphosphate + NADH-P-OR-NOP ⇌ Supraene + 2 PPi + H+ + NAD(P)+ in the cytosol. squalene synthase (EC 2.5.1.21), no gene assigned.

superpathway of phospholipid biosynthesis I (bacteria)
- Glycerol-3-phosphate + strcoa ⇌ 1-octadecanoyl-sn-glycerol 3-phosphate + CoA in the cytosol. Acyl-Coa:Sn-Glycerol-3-Phosphate 1-O-Acyltransferase (EC 2.3.1.15), no gene assigned.

pyoverdine I biosynthesis
- L-Lysine + L-2,4-Diaminobutyrate + 2 N5-formyl-N5-hydroxy-L-ornithine + 11 ATP + L-Glutamate + L-Arginine + 2 L-Serine + L-Tyrosine + 2 L-Threonine ⇌ ferribactin + H2O + 11 PPi + 11 AMP + 22 H+ in the cytosol. rxn42091_c, no gene assigned.
- 2 N5-formyl-N5-hydroxy-L-ornithine + L-Glutamate + L-Lysine + L-Arginine + 2 L-Serine + L-Tyrosine + 2 L-Threonine + L-2,4-Diaminobutyrate ⇌ ferribactin + 12 H2O in the cytosol. RXN-11126, no gene assigned.

L-methionine biosynthesis IV (archaea)
- 2 Reduced-ferredoxins + 3 H+ + H2S + L-Aspartate4-semialdehyde ⇌ 2 Oxidized-ferredoxins + H2O + Homocysteine in the cytosol. rxn41427_c (EC 2.8.1.m), no gene assigned.

Carotenoid biosynthesis
- 4,4'-Diaponeurosporene + 3 FADH2 → Dehydrosqualene + 3 FAD in the cytosol. 4,4'-Diapophytoene:Fad Oxidoreductase (EC 1.3.8.o), no gene assigned.
- Dehydrosqualene → 4,4'-Diaponeurosporene + 6 H+ in the cytosol. 4,4'-Diapophytoene:Fad Oxidoreductase (EC 1.3.8.2), no gene assigned.

beta-Alanine metabolism
- L-Alanine + 3-Oxopropanoate ⇌ Pyruvate + beta-Alanine in the cytosol. L-Alanine:3-Oxopropanoate Aminotransferase (EC 2.6.1.18), no gene assigned.

archaetidylserine and archaetidylethanolamine biosynthesis
- (2S)-2,3-bis{[(3R,7R,11R)-3,7,11,15-tetramethylhexadecyl]oxy}propyl phosphate + 16 Oxidized-ferredoxins ⇌ 2,3-Bis-O-(geranylgeranyl)glycerol 1-phosphate + 16 H+ + 16 Reduced-ferredoxins in the cytosol. rxn45744_c, no gene assigned.
- 8 NAD(P)+ + (2S)-2,3-bis{[(3R,7R,11R)-3,7,11,15-tetramethylhexadecyl]oxy}propyl phosphate ⇌ 8 H+ + 2,3-Bis-O-(geranylgeranyl)glycerol 1-phosphate + 8 NADH-P-OR-NOP in the cytosol. rxn46348_c (EC 1.3.1.101), no gene assigned.

hydrogen production I
- NAD + 2 H2 + 2 Oxidized-ferredoxins ⇌ NADH + 3 H+ + 2 Reduced-ferredoxins in the cytosol. bifurcating [FeFe] hydrogenase (EC 1.12.1.4), no gene assigned.

nitrogen fixation I (ferredoxin)
- 16 H2O + 16 ATP + N2 + 8 Reduced-ferredoxins ⇌ 16 ADP + 16 Phosphate + 2 NH3 + 6 H+ + H2 + 8 Oxidized-ferredoxins in the cytosol. NITROGENASE-RXN (EC 1.18.6.1), no gene assigned.

iron reduction and absorption
- 2 Fe2+ [extracellular] ⇌ 2 Fe2+ [cytosol]. RXN-9458.ce, no gene assigned.

1,3-propanediol biosynthesis (engineered)
- D-Glucose [extracellular] + H+ [extracellular] ⇌ D-Glucose [cytosol] + H+ [cytosol]. D-glucose transport in via proton symport, no gene assigned.